Organism: Clostridium liquoris. Proteins placed by automatic annotation (unreviewed entries).

Member: D-alanine--D-alanine ligase (EC 6.3.2.4). Genes: ddl_2 (CLLI_17370, A0A2T0B330), ddl_1 (CLLI_02920, A0A2T0B935)
  2 D-alanine + ATP = D-alanyl-D-alanine + ADP + phosphate + H(+) [RHEA:11224]
Member: UDP-N-acetylmuramate dehydrogenase (EC 1.3.1.98). Genes: murB (CLLI_01770, A0A2T0B9N9)
  UDP-N-acetyl-alpha-D-muramate + NADP(+) = UDP-N-acetyl-3-O-(1-carboxyvinyl)-alpha-D-glucosamine + NADPH + H(+) [RHEA:12248]
Member: glutamate racemase (EC 5.1.1.3). Genes: racE (CLLI_00430, A0A2T0BAE2)
  L-glutamate = D-glutamate [RHEA:12813]
Member: UDP-N-acetylmuramoyl-L-alanine--D-glutamate ligase (EC 6.3.2.9). Genes: murD (CLLI_28570, A0A2T0AZM8)
  UDP-N-acetyl-alpha-D-muramoyl-L-alanine + D-glutamate + ATP = UDP-N-acetyl-alpha-D-muramoyl-L-alanyl-D-glutamate + ADP + phosphate + H(+) [RHEA:16429]
Member: UDP-N-acetylglucosamine 1-carboxyvinyltransferase (EC 2.5.1.7). Genes: murAB (CLLI_21130, A0A2T0B2C2), murAA (CLLI_03240, A0A2T0B9D4)
  phosphoenolpyruvate + UDP-N-acetyl-alpha-D-glucosamine = UDP-N-acetyl-3-O-(1-carboxyvinyl)-alpha-D-glucosamine + phosphate [RHEA:18681]
Member: UDP-N-acetylmuramate--L-alanine ligase (EC 6.3.2.8). Genes: murC (CLLI_16560, A0A2T0B3C9)
  UDP-N-acetyl-alpha-D-muramate + L-alanine + ATP = UDP-N-acetyl-alpha-D-muramoyl-L-alanine + ADP + phosphate + H(+) [RHEA:23372]
Member: UDP-N-acetylmuramoyl-L-alanyl-D-glutamate--2,6-diaminopimelate ligase (EC 6.3.2.13). Genes: murE (CLLI_13310, A0A2T0B4D7)
  UDP-N-acetyl-alpha-D-muramoyl-L-alanyl-D-glutamate + meso-2,6-diaminopimelate + ATP = UDP-N-acetyl-alpha-D-muramoyl-L-alanyl-gamma-D-glutamyl-meso-2,6-diaminopimelate + ADP + phosphate + H(+) [RHEA:23676]
Member: peptidoglycan glycosyltransferase (EC 2.4.99.28). Genes: ponA (CLLI_27220, A0A2T0AZV1), mrdB (CLLI_24700, A0A2T0B121)
  [GlcNAc-(1->4)-Mur2Ac(oyl-L-Ala-gamma-D-Glu-L-Lys-D-Ala-D-Ala)](n)-di-trans,octa-cis-undecaprenyl diphosphate + beta-D-GlcNAc-(1->4)-Mur2Ac(oyl-L-Ala-gamma-D-Glu-L-Lys-D-Ala-D-Ala)-di-trans,octa-cis-undecaprenyl diphosphate = [GlcNAc-(1->4)-Mur2Ac(oyl-L-Ala-gamma-D-Glu-L-Lys-D-Ala-D-Ala)](n+1)-di-trans,octa-cis-undecaprenyl diphosphate + di-trans,octa-cis-undecaprenyl diphosphate + H(+) [RHEA:23708]
Member: UDP-N-acetylmuramoyl-tripeptide--D-alanyl-D-alanine ligase (EC 6.3.2.10). Genes: murF (CLLI_13320, A0A2T0B4D0)
  D-alanyl-D-alanine + UDP-N-acetyl-alpha-D-muramoyl-L-alanyl-gamma-D-glutamyl-meso-2,6-diaminopimelate + ATP = UDP-N-acetyl-alpha-D-muramoyl-L-alanyl-gamma-D-glutamyl-meso-2,6-diaminopimeloyl-D-alanyl-D-alanine + ADP + phosphate + H(+) [RHEA:28374]
Member: phospho-N-acetylmuramoyl-pentapeptide-transferase (EC 2.7.8.13). Genes: mraY (CLLI_13330, A0A2T0B4D2)
  UDP-N-acetyl-alpha-D-muramoyl-L-alanyl-gamma-D-glutamyl-meso-2,6-diaminopimeloyl-D-alanyl-D-alanine + di-trans,octa-cis-undecaprenyl phosphate = di-trans,octa-cis-undecaprenyl diphospho-N-acetyl-alpha-D-muramoyl-L-alanyl-D-glutamyl-meso-2,6-diaminopimeloyl-D-alanyl-D-alanine + UMP [RHEA:28386]
Member: undecaprenyldiphospho-muramoylpentapeptide beta-N-acetylglucosaminyltransferase (EC 2.4.1.227). Genes: murG (CLLI_08530, A0A2T0B6D6)
  di-trans,octa-cis-undecaprenyl diphospho-N-acetyl-alpha-D-muramoyl-L-alanyl-D-glutamyl-meso-2,6-diaminopimeloyl-D-alanyl-D-alanine + UDP-N-acetyl-alpha-D-glucosamine = di-trans,octa-cis-undecaprenyl diphospho-[N-acetyl-alpha-D-glucosaminyl-(1->4)]-N-acetyl-alpha-D-muramoyl-L-alanyl-D-glutamyl-meso-2,6-diaminopimeloyl-D-alanyl-D-alanine + UDP + H(+) [RHEA:31227]
Member: lipid II isoglutaminyl synthase (glutamine-hydrolyzing) (EC 6.3.5.13); glutaminase (EC 3.5.1.2). Genes: cobQ_2 (CLLI_25460, A0A2T0B0M9)
  beta-D-GlcNAc-(1->4)-Mur2Ac(oyl-L-Ala-gamma-D-Glu-L-Lys-D-Ala-D-Ala)-di-trans,octa-cis-undecaprenyl diphosphate + L-glutamine + ATP + H2O = beta-D-GlcNAc-(1->4)-Mur2Ac(oyl-L-Ala-D-isoglutaminyl-L-Lys-D-Ala-D-Ala)-di-trans,octa-cis-undecaprenyl diphosphate + L-glutamate + ADP + phosphate + H(+) [RHEA:57928]
  L-glutamine + H2O = L-glutamate + NH4(+) [RHEA:15889]
Member: lipid II isoglutaminyl synthase (glutamine-hydrolyzing) (EC 6.3.5.13). Genes: murT (CLLI_25450, A0A2T0B0L9)
  beta-D-GlcNAc-(1->4)-Mur2Ac(oyl-L-Ala-gamma-D-Glu-L-Lys-D-Ala-D-Ala)-di-trans,octa-cis-undecaprenyl diphosphate + L-glutamine + ATP + H2O = beta-D-GlcNAc-(1->4)-Mur2Ac(oyl-L-Ala-D-isoglutaminyl-L-Lys-D-Ala-D-Ala)-di-trans,octa-cis-undecaprenyl diphosphate + L-glutamate + ADP + phosphate + H(+) [RHEA:57928]
  beta-D-GlcNAc-(1->4)-Mur2Ac(oyl-L-Ala-gamma-D-Glu-L-Lys-D-Ala-D-Ala)-di-trans,octa-cis-undecaprenyl diphosphate + ATP = beta-D-GlcNAc-(1->4)-Mur2Ac(oyl-L-Ala-gamma-D-O-P-Glu-L-Lys-D-Ala-D-Ala)-di-trans,octa-cis-undecaprenyl diphosphate + ADP [RHEA:59488]
  beta-D-GlcNAc-(1->4)-Mur2Ac(oyl-L-Ala-gamma-D-O-P-Glu-L-Lys-D-Ala-D-Ala)-di-trans,octa-cis-undecaprenyl diphosphate + NH4(+) = beta-D-GlcNAc-(1->4)-Mur2Ac(oyl-L-Ala-D-isoglutaminyl-L-Lys-D-Ala-D-Ala)-di-trans,octa-cis-undecaprenyl diphosphate + phosphate + H(+) [RHEA:57932]
Other members. Genes: murJ (CLLI_27340, A0A2T0AZW8), dacB_2 (CLLI_24530, A0A2T0B109), ykuD_2 (CLLI_21720, A0A2T0B212), dacF_2 (CLLI_14000, A0A2T0B4J7), dacB_1 (CLLI_14050, A0A2T0B4T6), ykuD_1 (CLLI_10620, A0A2T0B545), CLLI_05250 (A0A2T0B8C5), yciB (CLLI_03540, A0A2T0B8V1)

Pathway: peptidoglycan biosynthesis (cell wall biogenesis) in Clostridium liquoris.
